A KEGG organism pathway
Organism: Solilutibacter oculi (Prokaryotes > Bacteria > other Gammaproteobacteria > Solilutibacter)
Genes are placed on KEGG's reference pathway by orthology. The organism may not use every step.
Only part of this genome's gene assignments is listed here.

Genes
pnp (DCD74_03545): polyribonucleotide nucleotidyltransferase [K00962; EC 2.7.7.8]
DCD74_07880: crossover junction endodeoxyribonuclease RuvC [K01159; EC 3.1.21.10]
DCD74_04005: replicative DNA helicase [K02314; EC 5.6.2.3]
DCD74_09270: DNA primase [K02316; EC 2.7.7.101]
DCD74_10380: DNA polymerase I [K02335; EC 2.7.7.7]
DCD74_06405: DNA polymerase III subunit alpha [K02337; EC 2.7.7.7]
DCD74_10240: DNA polymerase III subunit beta [K02338; EC 2.7.7.7]
DCD74_08305: DNA polymerase III subunit chi [K02339; EC 2.7.7.7]
DCD74_06495: DNA polymerase III subunit delta [K02340; EC 2.7.7.7]
DCD74_02905: DNA polymerase III subunit delta' [K02341; EC 2.7.7.7]
DCD74_02765: DNA polymerase III subunit epsilon [K02342; EC 2.7.7.7]
DCD74_10605: 3'-5' exonuclease [K02342; EC 2.7.7.7]
DCD74_02810: DNA polymerase III subunit gamma/tau [K02343; EC 2.7.7.7]
DCD74_07505: single-stranded DNA-binding protein [K03111]
DCD74_07865: Holliday junction branch migration DNA helicase RuvB [K03551; EC 5.6.2.4]
recA (DCD74_05820): recombination protein RecA [K03553]
recD (DCD74_05765): exodeoxyribonuclease V subunit alpha [K03581; EC 3.1.11.5]
DCD74_05770: hypothetical protein [K03582; EC 3.1.11.5]
recC (DCD74_05775): exodeoxyribonuclease V subunit gamma [K03583; EC 3.1.11.5]
recQ (DCD74_12230): DNA helicase RecQ [K03654; EC 5.6.2.4]
DCD74_00195: ATP-dependent DNA helicase RecG [K03655; EC 5.6.2.4]
DCD74_10400: DNA helicase II [K03657; EC 5.6.2.4]
DCD74_11120: primosomal protein N' [K04066; EC 5.6.2.4]
recJ (DCD74_04110): single-stranded-DNA-specific exonuclease RecJ [K07462; EC 3.1.-.-]

This pathway is Homologous recombination - Solilutibacter oculi.
KEGG pathway lue03440
Class: Genetic Information Processing > Replication and repair
